L-proline degradation into L-glutamate in Sparassis crispa

Class: Amino-acid degradation. Proteins placed by automatic annotation (unreviewed entries).

Sub-pathway: L-glutamate from L-proline
Step 2 of 2: L-glutamate gamma-semialdehyde dehydrogenase (EC 1.2.1.88). Genes: SCP_0213650 (A0A401GD99)
  L-glutamate 5-semialdehyde + NAD(+) + H2O = L-glutamate + NADH + 2 H(+) [RHEA:30235]
